Polypeptide chain elongation in Alistipes indistinctus YIT 12060

Class: Protein biosynthesis. Proteins placed by automatic annotation (unreviewed entries).

Other members. Genes: efp (HMPREF9450_00745, G5H7U2)
